One subsystem of EMBL GEMs Neptunomonas antarctica S3 22, a genome-scale metabolic model of Neptunomonas antarctica S3 22: 6 reactions and 3 genes.
The model file names no subsystems; reactions are grouped by the subsystem or pathway that their identifiers have in BiGG, VMH, KEGG or MetaCyc, so a group may be only a fragment of its pathway.

- ATP + R Mevalonate -> ADP + H+ + R 5 Phosphomevalonate in the cytosol. Mevalonate kinase  atp (EC 2.7.1.36), encoded by WP_054340165.1 or WP_054340336.1.
- ATP + R 5 Phosphomevalonate -> ADP + R 5 Diphosphomevalonate in the cytosol. Phosphomevalonate kinase (EC 2.7.4.2), no gene assigned.
- ATP + R 5 Diphosphomevalonate -> ADP + CO2 + Isopentenyl diphosphate + Phosphate in the cytosol. Diphosphomevalonate decarboxylase (EC 4.1.1.33), encoded by WP_054340166.1.
- CTP + R Mevalonate -> CDP + H+ + R 5 Phosphomevalonate in the cytosol. Mevalonate kinase  ctp (EC 2.7.1.36), encoded by WP_054340165.1.
- GTP + R Mevalonate -> GDP + H+ + R 5 Phosphomevalonate in the cytosol. Mevalonate kinase  gtp (EC 2.7.1.36), encoded by WP_054340165.1.
- UTP + R Mevalonate -> H+ + UDP + R 5 Phosphomevalonate in the cytosol. Mevalonate kinase  utp (EC 2.7.1.36), encoded by WP_054340165.1.

Subsystem: Sterol Biosynthesis